NAD(+) biosynthesis in Mycobacterium parmense

Class: Cofactor biosynthesis. Proteins placed by automatic annotation (unreviewed entries).

Sub-pathway: iminoaspartate from L-aspartate (oxidase route)
Step 1 of 1: L-aspartate oxidase (EC 1.4.3.16). Genes: nadB (MPRM_17340, A0A7I7YTY2)
  L-aspartate + O2 = iminosuccinate + H2O2 [RHEA:25876]

Sub-pathway: nicotinate D-ribonucleotide from nicotinate
Step 1 of 1: nicotinate phosphoribosyltransferase (EC 6.3.4.21). Genes: pncB1 (MPRM_03010, A0A7I7YMH1)
  5-phospho-alpha-D-ribose 1-diphosphate + nicotinate + ATP + H2O = nicotinate beta-D-ribonucleotide + ADP + phosphate + diphosphate [RHEA:36163]

Sub-pathway: quinolinate from iminoaspartate
Step 1 of 1: quinolinate synthase (EC 2.5.1.72). Genes: nadA (MPRM_17350, A0A7I7YTR0)
  iminosuccinate + dihydroxyacetone phosphate = quinolinate + phosphate + 2 H2O + H(+) [RHEA:25888]

Sub-pathway: nicotinate D-ribonucleotide from quinolinate
Step 1 of 1: nicotinate-nucleotide diphosphorylase (carboxylating) (EC 2.4.2.19). Genes: nadC (MPRM_17330, A0A7I7YTD0)
  nicotinate beta-D-ribonucleotide + CO2 + diphosphate = quinolinate + 5-phospho-alpha-D-ribose 1-diphosphate + 2 H(+) [RHEA:12733]

Sub-pathway: deamido-NAD(+) from nicotinate D-ribonucleotide
Step 1 of 1: nicotinate-nucleotide adenylyltransferase (EC 2.7.7.18). Genes: nadD (MPRM_04940, A0A7I7YQK2)
  nicotinate beta-D-ribonucleotide + ATP + H(+) = deamido-NAD(+) + diphosphate [RHEA:22860]

Sub-pathway: NAD(+) from deamido-NAD(+) (L-Gln route)
Step 1 of 1: NAD(+) synthase (glutamine-hydrolyzing) (EC 6.3.5.1). Genes: nadE (MPRM_04800, A0A7I7YNE0)
  deamido-NAD(+) + L-glutamine + ATP + H2O = L-glutamate + AMP + diphosphate + NAD(+) + H(+) [RHEA:24384]
